MapMan bin: Cellular respiration > glycolysis > methylglyoxal degradation > glutathione-independent glyoxalase (GLY-III)
Species: Oryza sativa ssp. japonica
Database: MapMan bin assignment (PLAZA 5.0)
Identifier: 2.1.2.3
Parent bin: Cellular respiration > glycolysis > methylglyoxal degradation

Genes assigned to this bin (1):
- LOC4337361 (protein DJ-1 homolog D)
